Lipid metabolism > lipid A biosynthesis > UDP-N-acetylglucosamine O-acyltransferase (LpxA)
Eucalyptus grandis, MapMan bin assignment (PLAZA 5.0)

Identifier: 5.6.1
Parent bin: Lipid metabolism > lipid A biosynthesis

Genes assigned to this bin (1):
- LOC104436501 (probable acyl-[acyl-carrier-protein]--UDP-N-acetylglucosamine O-acyltransferase, mitochondrial)
